Organism: Caldanaerobius fijiensis DSM 17918. Proteins placed by automatic annotation (unreviewed entries).

Member: phosphoenolpyruvate carboxykinase (GTP) (EC 4.1.1.32). Genes: pckG (SAMN02746089_01667, A0A1M5AJB8)
  oxaloacetate + GTP = phosphoenolpyruvate + GDP + CO2 [RHEA:10388]
Member: glucose-6-phosphate isomerase (EC 5.3.1.9). Genes: pgi (SAMN02746089_01166, A0A1M4Y8D2)
  alpha-D-glucose 6-phosphate = beta-D-fructose 6-phosphate [RHEA:11816]
Member: triose-phosphate isomerase (EC 5.3.1.1). Genes: tpiA (SAMN02746089_02191, A0A1M5CT87)
  D-glyceraldehyde 3-phosphate = dihydroxyacetone phosphate [RHEA:18585]
Member: phosphoenolpyruvate carboxykinase (ATP) (EC 4.1.1.49). Genes: pckA (SAMN02746089_02197, A0A1M5CTR6)
  oxaloacetate + ATP = phosphoenolpyruvate + ADP + CO2 [RHEA:18617]

Pathway: gluconeogenesis (carbohydrate biosynthesis) in Caldanaerobius fijiensis DSM 17918.
